Non-homologous end-joining - Rugositalea oryzae
KEGG pathway rhz03450
Organism: Rugositalea oryzae (Prokaryotes > Bacteria > Alphaproteobacteria > Rugositalea)
Genes are placed on KEGG's reference pathway by orthology. The organism may not use every step.
Class: Genetic Information Processing > Replication and repair

[Genes]
  RHPLAN_34790: Ku domain-containing protein [K10979]
  RHPLAN_44210: ATP-dependent DNA ligase [K10979]
  RHPLAN_17240: DNA polymerase LigD, ligase domain-containing protein [K01971; EC 6.5.1.1]
  RHPLAN_34800: DNA ligase D [K01971; EC 6.5.1.1]
  RHPLAN_36380: DNA ligase [K01971; EC 6.5.1.1]
